A KEGG organism pathway
Organism: Leptotrichia trevisanii (Prokaryotes > Bacteria > Fusobacteriota > Leptotrichia)
The steps and any description are KEGG's general ones. This genome's genes are matched to them by orthology.
Only part of this genome's gene assignments is listed here.

[Reactions]
* L-Tyrosine => L-Tyrosyl-tRNA(Tyr). ATP + L-Tyrosine + tRNA(Tyr) <=> AMP + Diphosphate + L-Tyrosyl-tRNA(Tyr) (R02918, EC 6.1.1.1). Catalysed by tyrosyl-tRNA synthetase: JMUB4039_0181.
* L-Alanine => L-Alanyl-tRNA. ATP + L-Alanine + tRNA(Ala) <=> AMP + Diphosphate + L-Alanyl-tRNA (R03038, EC 6.1.1.7). Catalysed by alanyl-tRNA synthetase: alaS (JMUB4039_1943).
* L-Arginine => L-Arginyl-tRNA(Arg). ATP + L-Arginine + tRNA(Arg) <=> AMP + Diphosphate + L-Arginyl-tRNA(Arg) (R03646, EC 6.1.1.19). Catalysed by arginyl-tRNA synthetase: JMUB4039_0364.
* L-Asparagine => L-Asparaginyl-tRNA(Asn). ATP + L-Asparagine + tRNA(Asn) <=> AMP + Diphosphate + L-Asparaginyl-tRNA(Asn) (R03648, EC 6.1.1.22). Catalysed by asparaginyl-tRNA synthetase: asnC (JMUB4039_1416).
* L-Asparaginyl-tRNA(Asn) => L-Aspartyl-tRNA(Asn). L-Asparaginyl-tRNA(Asn) + L-Glutamate + Orthophosphate + ADP <=> L-Aspartyl-tRNA(Asn) + L-Glutamine + ATP + H2O (R04212, EC 6.3.5.6). Catalysed by aspartyl-tRNA(Asn)/glutamyl-tRNA(Gln) amidotransferase subunit A: gatA (JMUB4039_0172); aspartyl-tRNA(Asn)/glutamyl-tRNA(Gln) amidotransferase subunit B: gatB (JMUB4039_0176); aspartyl-tRNA(Asn)/glutamyl-tRNA(Gln) amidotransferase subunit C: gatC (JMUB4039_0170).
* L-Cysteine => L-Cysteinyl-tRNA(Cys). ATP + L-Cysteine + tRNA(Cys) <=> AMP + Diphosphate + L-Cysteinyl-tRNA(Cys) (R03650, EC 6.1.1.16). Catalysed by cysteinyl-tRNA synthetase: JMUB4039_0390; cysteinyl-tRNA synthetase, unknown class: JMUB4039_1781.
* Glutaminyl-tRNA => L-Glutamyl-tRNA(Gln). Glutaminyl-tRNA + L-Glutamate + Orthophosphate + ADP <=> L-Glutamyl-tRNA(Gln) + L-Glutamine + ATP + H2O (R03905, EC 6.3.5.7). Catalysed by aspartyl-tRNA(Asn)/glutamyl-tRNA(Gln) amidotransferase subunit A: gatA; aspartyl-tRNA(Asn)/glutamyl-tRNA(Gln) amidotransferase subunit B: gatB; aspartyl-tRNA(Asn)/glutamyl-tRNA(Gln) amidotransferase subunit C: gatC.
* Glycine => Glycyl-tRNA(Gly). ATP + Glycine + tRNA(Gly) <=> AMP + Diphosphate + Glycyl-tRNA(Gly) (R03654, EC 6.1.1.14). Catalysed by glycyl-tRNA synthetase alpha chain: JMUB4039_0301; glycyl-tRNA synthetase beta chain: JMUB4039_0304.
* L-Histidine => L-Histidyl-tRNA(His). ATP + L-Histidine + tRNA(His) <=> AMP + Diphosphate + L-Histidyl-tRNA(His) (R03655, EC 6.1.1.21). Catalysed by histidyl-tRNA synthetase: JMUB4039_0514.
* L-Isoleucine => L-Isoleucyl-tRNA(Ile). ATP + L-Isoleucine + tRNA(Ile) <=> AMP + Diphosphate + L-Isoleucyl-tRNA(Ile) (R03656, EC 6.1.1.5). Catalysed by isoleucyl-tRNA synthetase: JMUB4039_0299.
* L-Leucine => L-Leucyl-tRNA. ATP + L-Leucine + tRNA(Leu) <=> AMP + Diphosphate + L-Leucyl-tRNA (R03657, EC 6.1.1.4). Catalysed by leucyl-tRNA synthetase: JMUB4039_1856.
* L-Lysine => L-Lysyl-tRNA. ATP + L-Lysine + tRNA(Lys) <=> AMP + Diphosphate + L-Lysyl-tRNA (R03658, EC 6.1.1.6). Catalysed by lysyl-tRNA synthetase, class II: JMUB4039_0140.
* L-Methionine => L-Methionyl-tRNA. ATP + L-Methionine + tRNA(Met) <=> AMP + Diphosphate + L-Methionyl-tRNA (R03659, EC 6.1.1.10). Catalysed by methionyl-tRNA synthetase: JMUB4039_1659.
* L-Methionyl-tRNA + 10-Formyltetrahydrofolate <=> Tetrahydrofolate + N-Formylmethionyl-tRNA (R03940, EC 2.1.2.9). Catalysed by methionyl-tRNA formyltransferase: JMUB4039_2160.
* L-Phenylalanine => L-Phenylalanyl-tRNA(Phe). ATP + L-Phenylalanine + tRNA(Phe) <=> AMP + Diphosphate + L-Phenylalanyl-tRNA(Phe) (R03660, EC 6.1.1.20). Catalysed by phenylalanyl-tRNA synthetase alpha chain: JMUB4039_2422; phenylalanyl-tRNA synthetase beta chain: JMUB4039_2426.
* L-Proline => L-Prolyl-tRNA(Pro). ATP + L-Proline + tRNA(Pro) <=> AMP + Diphosphate + L-Prolyl-tRNA(Pro) (R03661, EC 6.1.1.15). Catalysed by prolyl-tRNA synthetase: JMUB4039_1632.
* L-Serine => L-Seryl-tRNA(Ser). ATP + L-Serine + tRNA(Ser) <=> AMP + Diphosphate + L-Seryl-tRNA(Ser) (R03662, EC 6.1.1.11). Catalysed by seryl-tRNA synthetase: JMUB4039_0191.
* L-Threonine => L-Threonyl-tRNA(Thr). ATP + L-Threonine + tRNA(Thr) <=> AMP + Diphosphate + L-Threonyl-tRNA(Thr) (R03663, EC 6.1.1.3). Catalysed by threonyl-tRNA synthetase: thrS (JMUB4039_0070).
* L-Tryptophan => L-Tryptophanyl-tRNA(Trp). ATP + L-Tryptophan + tRNA(Trp) <=> AMP + Diphosphate + L-Tryptophanyl-tRNA(Trp) (R03664, EC 6.1.1.2). Catalysed by tryptophanyl-tRNA synthetase: JMUB4039_1553.
* L-Valine => L-Valyl-tRNA(Val). ATP + L-Valine + tRNA(Val) <=> AMP + Diphosphate + L-Valyl-tRNA(Val) (R03665, EC 6.1.1.9). Catalysed by valyl-tRNA synthetase: JMUB4039_1905.
* L-Aspartate => L-Aspartyl-tRNA(Asp). tRNA(Asp) + L-Aspartate + ATP <=> L-Aspartyl-tRNA(Asp) + Diphosphate + AMP (R05577, EC 6.1.1.12). Catalysed by aspartyl-tRNA synthetase: JMUB4039_0513.
* L-Glutamate => L-Glutamyl-tRNA(Glu). tRNA(Glu) + L-Glutamate + ATP <=> L-Glutamyl-tRNA(Glu) + Diphosphate + AMP (R05578, EC 6.1.1.17). Catalysed by glutamyl-tRNA synthetase: JMUB4039_1385.
* L-Serine => L-Seryl-tRNA(Sec). ATP + L-Serine + tRNA(Sec) <=> AMP + Diphosphate + L-Seryl-tRNA(Sec) (R08218, EC 6.1.1.11). Catalysed by seryl-tRNA synthetase: JMUB4039_0191.

[Other genes on the map]
* JMUB4039_0496: tRNA-Asn [K14220]
* JMUB4039_1966: tRNA-Asn [K14220]
* JMUB4039_2149: tRNA-Asn [K14220]
* JMUB4039_0215: tRNA-Phe [K14231]
* JMUB4039_2002: tRNA-Trp [K14235]

The pathway described above: Aminoacyl-tRNA biosynthesis - Leptotrichia trevisanii
KEGG pathway lte00970
Class: Genetic Information Processing > Translation
